Malonyl-CoA biosynthesis in Fonsecaea pedrosoi CBS 271.37

Class: Lipid metabolism. Proteins placed by automatic annotation (unreviewed entries).

Sub-pathway: malonyl-CoA from acetyl-CoA
Step 1 of 1: biotin carboxylase (EC 6.3.4.14); acetyl-CoA carboxylase (EC 6.4.1.2). Genes: Z517_08677 (A0A0D2GDK4)
  N(6)-biotinyl-L-lysyl-[protein] + hydrogencarbonate + ATP = N(6)-carboxybiotinyl-L-lysyl-[protein] + ADP + phosphate + H(+) [RHEA:13501]
  hydrogencarbonate + acetyl-CoA + ATP = malonyl-CoA + ADP + phosphate + H(+) [RHEA:11308]
